Type IVB secretion/DNA transfer system in Enterococcus faecalis V583

Genome GCF_000007785.1 (Bacilli); 1 of 7 orthologous groups present.

- DotG, Type IVB secretion/DNA transfer system protein DotG/IcmE, contains pentapeptide repeats (COG1357): EF_RS04295 (WP_002355781.1, 211 aa)
Not found in this genome: DotC (COG6034), DotD (COG6035), DotE (COG6036), DotF (COG6037), DotH (COG6038), DotN (COG6039)
